Cell cycle organisation > cell cycle control > cyclin-dependent regulation > cyclin-dependent protein kinase complex
Chara braunii, MapMan bin assignment (PLAZA 5.0)

Identifier: 13.1.1.2
Parent bin: Cell cycle organisation > cell cycle control > cyclin-dependent regulation
Child terms with annotated genes: Cell cycle organisation > cell cycle control > cyclin-dependent regulation > cyclin-dependent protein kinase complex > catalytic component CDKA (1); Cell cycle organisation > cell cycle control > cyclin-dependent regulation > cyclin-dependent protein kinase complex > catalytic component CDKB (1); Cell cycle organisation > cell cycle control > cyclin-dependent regulation > cyclin-dependent protein kinase complex > catalytic component CDKC (2); Cell cycle organisation > cell cycle control > cyclin-dependent regulation > cyclin-dependent protein kinase complex > catalytic component CDKD (2); Cell cycle organisation > cell cycle control > cyclin-dependent regulation > cyclin-dependent protein kinase complex > catalytic component CDKE (1); Cell cycle organisation > cell cycle control > cyclin-dependent regulation > cyclin-dependent protein kinase complex > scaffolding component CKS (1)

Cell cycle organisation > cell cycle control > cyclin-dependent regulation > cyclin-dependent protein kinase complex > catalytic component CDKA (1):
CBR_g29959

Cell cycle organisation > cell cycle control > cyclin-dependent regulation > cyclin-dependent protein kinase complex > catalytic component CDKB (1):
CBR_g18560

Cell cycle organisation > cell cycle control > cyclin-dependent regulation > cyclin-dependent protein kinase complex > catalytic component CDKC (2):
CBR_g17928, CBR_g49363

Cell cycle organisation > cell cycle control > cyclin-dependent regulation > cyclin-dependent protein kinase complex > catalytic component CDKD (2):
CBR_g37868, CBR_g663

Cell cycle organisation > cell cycle control > cyclin-dependent regulation > cyclin-dependent protein kinase complex > catalytic component CDKE (1):
CBR_g69736

Cell cycle organisation > cell cycle control > cyclin-dependent regulation > cyclin-dependent protein kinase complex > scaffolding component CKS (1):
CBR_g2791
